beta-Alanine metabolism - Celeribacter baekdonensis
KEGG pathway cbak00410
Organism: Celeribacter baekdonensis (Prokaryotes > Bacteria > Alphaproteobacteria > Celeribacter)
Projected from a reference pathway through KEGG orthologs, so not all of it need apply to this organism.
Only part of this genome's gene assignments is listed here.
Class: Metabolism > Metabolism of other amino acids

Reactions
  3-Oxopropanoate => Acetyl-CoA. 3-Oxopropanoate + CoA + NAD+ <=> Acetyl-CoA + CO2 + NADH + H+ (R00705, EC 1.2.1.18, 1.2.1.27). Catalysed by malonate-semialdehyde dehydrogenase (acetylating) / methylmalonate-semialdehyde dehydrogenase: mmsA (DA792_05040).
  3-Oxopropanoate => Acetyl-CoA. 3-Oxopropanoate + CoA + NADP+ <=> Acetyl-CoA + CO2 + NADPH + H+ (R00706, EC 1.2.1.18). Catalysed by malonate-semialdehyde dehydrogenase (acetylating) / methylmalonate-semialdehyde dehydrogenase: mmsA.
  beta-Alanine <=> 3-Oxopropanoate. beta-Alanine + 2-Oxoglutarate <=> 3-Oxopropanoate + L-Glutamate (R00908, EC 2.6.1.19). Catalysed by 4-aminobutyrate aminotransferase: gabT (DA792_07675).
  5,6-Dihydrouracil <=> 3-Ureidopropionate. 5,6-Dihydrouracil + H2O <=> 3-Ureidopropionate (R02269, EC 3.5.2.2). Catalysed by dihydropyrimidinase: hydA (DA792_10285).
  3-Aminopropanal => beta-Alanine. 3-Aminopropanal + NAD+ + H2O <=> beta-Alanine + NADH + H+ (R00904, EC 1.2.1.3). Catalysed by aldehyde dehydrogenase (NAD+): DA792_07775, DA792_20545.
  4-Aminobutyraldehyde => 4-Aminobutanoate. 4-Aminobutyraldehyde + NAD+ + H2O <=> 4-Aminobutanoate + NADH + H+ (R02549, EC 1.2.1.3). Catalysed by aldehyde dehydrogenase (NAD+): DA792_07775, DA792_20545.

Modules complete in this genome
  Pyrimidine degradation, uracil => beta-alanine, thymine => 3-aminoisobutanoate (M00046)
